Homologous recombination - Methylocella tundrae
KEGG pathway mtun03440
Organism: Methylocella tundrae (Prokaryotes > Bacteria > Alphaproteobacteria > Methylocella)
The steps and any description are KEGG's general ones. This genome's genes are matched to them by orthology.
Class: Genetic Information Processing > Replication and repair

[Genes]
pnp (MTUNDRAET4_0407): polynucleotide phosphorylase/polyadenylase [K00962; EC 2.7.7.8]
ruvC (MTUNDRAET4_0002): RuvC, component of RuvABC resolvasome, Crossover junction endodeoxyribonuclease [K01159; EC 3.1.21.10]
dnaB (MTUNDRAET4_0853): Replicative DNA helicase [K02314; EC 5.6.2.3]
dnaG (MTUNDRAET4_3504): DNA primase [K02316; EC 2.7.7.101]
polA (MTUNDRAET4_2137): DNA polymerase I [K02335; EC 2.7.7.7]
dnaE (MTUNDRAET4_3424): DNA polymerase III subunit alpha [K02337; EC 2.7.7.7]
dnaN (MTUNDRAET4_2244): Beta sliding clamp [K02338; EC 2.7.7.7]
MTUNDRAET4_3856: DNA polymerase III chi subunit HolC [K02339; EC 2.7.7.7]
MTUNDRAET4_0477: DNA polymerase III, delta subunit (modular protein) [K02340; EC 2.7.7.7]
MTUNDRAET4_1133: AAA ATPase [K02341; EC 2.7.7.7]
MTUNDRAET4_0108.1: Exonuclease RNase T and DNA polymerase III [K02342; EC 2.7.7.7]
dnaQ (MTUNDRAET4_3027): DNA polymerase III subunit epsilon [K02342; EC 2.7.7.7]
dnaX (MTUNDRAET4_0411): DNA polymerase III subunit gamma/tau [K02343; EC 2.7.7.7]
MTUNDRAET4_0104.2: Single-strand binding protein family protein [K03111]
ssb (MTUNDRAET4_0992): Single-stranded DNA-binding protein [K03111]
ssb (MTUNDRAET4_3839): Single-stranded DNA-binding protein [K03111]
sbcD (MTUNDRAET4_0275.2): DNA repair protein SbcD/Mre11 [K03547]
ruvA (MTUNDRAET4_0003): holliday junction DNA helicase RuvA [K03550]
ruvB (MTUNDRAET4_3491): ATP-dependent DNA helicase, component of RuvABC resolvasome [K03551; EC 5.6.2.4]
recA (MTUNDRAET4_1776): recombination protein RecA [K03553]
recD (MTUNDRAET4_0185.2): ATP-dependent RecD-like DNA helicase [K03581; EC 3.1.11.5]
recO (MTUNDRAET4_0386): DNA repair protein RecO (recombination protein O) [K03584]
recF (MTUNDRAET4_2115): DNA replication and repair protein RecF [K03629]
MTUNDRAET4_1804: DNA repair protein RecN [K03631]
recQ (MTUNDRAET4_0017): ATP-dependent DNA helicase RecQ (fragment) [K03654; EC 5.6.2.4]
MTUNDRAET4_3859: ATP-dependent DNA helicase (fragment) [K03655; EC 5.6.2.4]
MTUNDRAET4_0050.2: DNA helicase [K03657; EC 5.6.2.4]
MTUNDRAET4_0214.2: DNA helicase [K03657; EC 5.6.2.4]
MTUNDRAET4_0265.2: DNA helicase (fragment) [K03657; EC 5.6.2.4]
MTUNDRAET4_1182: DNA helicase [K03657; EC 5.6.2.4]
MTUNDRAET4_3794: DNA helicase [K03657; EC 5.6.2.4]
priA (MTUNDRAET4_3037): Primosomal protein N' [K04066; EC 5.6.2.4]
recR (MTUNDRAET4_0413): recombination protein RecR [K06187]
recJ (MTUNDRAET4_3392): single-stranded-DNA-specific exonuclease [K07462; EC 3.1.-.-]
MTUNDRAET4_2152: Double-strand break repair helicase AddA [K16898; EC 5.6.2.4, 3.1.-.-]
MTUNDRAET4_2153: Double-strand break repair protein AddB [K16899; EC 5.6.2.4, 3.1.-.-]
